Molybdopterin biosynthesis in Neoasaia chiangmaiensis NBRC 101099

Genome GCF_002005465.1 (Alphaproteobacteria); 7 of 12 orthologous groups present.

- MoaA, GTP 3',8-cyclase MoaA (COG2896; EC 4.1.99.22): A0U93_RS12940 (WP_218029033.1, 342 aa)
- MoaC, Molybdenum cofactor biosynthesis enzyme MoaC (COG0315; EC 4.6.1.17): A0U93_RS12935 (WP_077807693.1, 160 aa)
- MoaE, Molybdopterin synthase catalytic subunit MoaE (COG0314; EC 2.8.1.12): A0U93_RS12920 (WP_077807690.1, 159 aa)
- MoaD, Molybdopterin synthase sulfur carrier subunit MoaD (COG1977; EC 2.8.1.12): A0U93_RS12925 (WP_077807691.1, 80 aa)
- MobA, Molybdopterin-guanine dinucleotide biosynthesis protein A (COG0746; EC 2.7.7.77): A0U93_RS12930 (WP_077807692.1, 198 aa)
- ThiF, Molybdopterin biosynthesis adenylyltransferase (COG0476; EC 2.7.7.80): A0U93_RS07675 (WP_077806818.1, 260 aa)
- MoeA, Molybdopterin Mo-transferase (COG0303; EC 2.10.1.1): A0U93_RS16865 (WP_077807695.1, 398 aa)
Not found in this genome: ModA (COG0725), ModB (COG4149), ModC (COG4148), MobB (COG1763), MoaB (COG0521)
